# Mannose type O-glycan biosynthesis - Labrus mixtus (cuckoo wrasse)
KEGG pathway lmix00515
Organism: Labrus mixtus (cuckoo wrasse) (Eukaryotes > Animals > Fishes > other Teleostei)
The steps and any description are KEGG's general ones. This genome's genes are matched to them by orthology.
Class: Metabolism > Glycan biosynthesis and metabolism

Biosynthesis of mammalian O-mannosyl glycans is initiated by the transfer of mannose from mannose-P-Dol to serine or threonine residue, followed by extensions with N-acetylglucosamine (GlcNAc) and galactose (Gal) to generate core M1, M2 and M3 glycans. Core M1 and M2 glycans can then be further attached by fucose residues, sialic acid terminals and sulfatded glucuroinc acid terminals. Core M3 glycan is involved in the synthesis of alpha-dystroglycan, a heavily glycosylated protein found in muscle and brain tissues. Core M3 glycan contains a tandem repeat of ribitol 5-phosphate (Rbo5P) and -alpha3-GlcA-beta3-Xyl- repeating structures. Defects of genes encoding core glycans and modified core M3 glycans are associated with various congenital diseases, such as muscular dystrophies caused by reduced O-mannosylation of alpha-dystroglycan in skeletal muscles.

O-glycan biosynthesis, mannose type (core M3) (module M00872, complete in this genome):
(1) Dolichyl phosphate D-mannose + [Protein]-L-serine => (Man)1 (Ser/Thr)1. Dolichyl phosphate D-mannose + [Protein]-L-serine <=> Dolichyl phosphate + G13027 (R07620, EC 2.4.1.109). Catalysed by dolichyl-phosphate-mannose-protein mannosyltransferase: pomt1 (132974269), pomt2 (132993244).
(2) (Man)1 (Ser/Thr)1 => (GlcNAc)1 (Man)1 (Ser/Thr)1. UDP-N-acetyl-D-glucosamine + G13027 <=> UDP + G13087 (R11407, EC 2.4.1.312). Catalysed by protein O-mannose beta-1,4-N-acetylglucosaminyltransferase: pomgnt2 (132983315).
(3) (GlcNAc)1 (Man)1 (Ser/Thr)1 => O-mannose core M3. G13087 + UDP-N-acetyl-D-galactosamine <=> O-mannose core M3 + UDP (R12292, EC 2.4.1.313). Catalysed by beta-1,3-N-acetylgalactosaminyltransferase 2: b3galnt2 (132975088).
(4) O-mannose core M3 => Phospho-core M3. O-mannose core M3 + ATP <=> Phospho-core M3 + ADP (R12293, EC 2.7.1.183). Catalysed by glycoprotein-mannosyl O6-kinase: pomk (132968518).
(5) New starting compound: CTP + D-Ribitol 5-phosphate => CDP-ribitol. CTP + D-Ribitol 5-phosphate <=> Diphosphate + CDP-ribitol (R02921, EC 2.7.7.40). Catalysed by D-ribitol-5-phosphate cytidylyltransferase: crppa (132983492).
(6) CDP-ribitol + Phospho-core M3 => (GalNAc)1 (GlcNAc)1 (Man)1 (Rib-ol)1 (P)2 (Ser/Thr)1. Phospho-core M3 + CDP-ribitol <=> G13093 + CMP (R12294, EC 2.7.8.-). Catalysed by fukutin: fktn (132992086).
(7) (GalNAc)1 (GlcNAc)1 (Man)1 (Rib-ol)1 (P)2 (Ser/Thr)1 => (GalNAc)1 (GlcNAc)1 (Man)1 (Rib-ol)2 (P)3 (Ser/Thr)1. G13093 + CDP-ribitol <=> G13094 + CMP (R12295, EC 2.7.8.-). Catalysed by fukutin-related protein: fkrp (132980416).
(8) (GalNAc)1 (GlcNAc)1 (Man)1 (Rib-ol)2 (P)3 (Ser/Thr)1 => (GalNAc)1 (GlcNAc)1 (Man)1 (Rib-ol)2 (Xyl)1 (P)3 (Ser/Thr)1. UDP-D-xylose + G13094 <=> UDP + G13095 (R12244, EC 2.4.2.61). Catalysed by alpha-dystroglycan beta1,4-xylosyltransferase: rxylt1 (132973266).
(9) (GalNAc)1 (GlcNAc)1 (Man)1 (Rib-ol)2 (Xyl)1 (P)3 (Ser/Thr)1 => (GalNAc)1 (GlcA)1 (GlcNAc)1 (Man)1 (Rib-ol)2 (Xyl)1 (P)3 (Ser/Thr)1. G13095 + UDP-D-glucuronate <=> G13096 + UDP (R12296, EC 2.4.1.-). Catalysed by beta-1,4-glucuronyltransferase 1: b4gat1 (132958443).
(10) (GalNAc)1 (GlcA)1 (GlcNAc)1 (Man)1 (Rib-ol)2 (Xyl)1 (P)3 (Ser/Thr)1 => (GalNAc)1 (GlcA)1 (GlcNAc)1 (Man)1 (Rib-ol)2 (Xyl)2 (P)3 (Ser/Thr)1. G13096 + UDP-D-xylose <=> G13097 + UDP (R12297, EC 2.4.2.-). Catalysed by glycosyltransferase-like protein LARGE: large1 (132956475), large2 (132981549).
(11) (GalNAc)1 (GlcA)1 (GlcNAc)1 (Man)1 (Rib-ol)2 (Xyl)2 (P)3 (Ser/Thr)1 => (GalNAc)1 (GlcA)2 (GlcNAc)1 (Man)1 (Rib-ol)2 (Xyl)2 (P)3 (Ser/Thr)1. G13097 + UDP-D-glucuronate <=> G13098 + UDP (R12298, EC 2.4.1.-). Catalysed by glycosyltransferase-like protein LARGE: large1, large2.

Further reactions:
(Man)1 (Ser/Thr)1 => (GlcNAc)1 (Man)1 (Ser/Thr)1. UDP-N-acetyl-D-glucosamine + G13027 <=> UDP + G13026 (R07619, EC 2.4.1.-). Catalysed by beta-1,2-N-acetylglucosaminyltransferase: pomgnt1 (132972077).
(GlcNAc)1 (Man)1 (Ser/Thr)1 => (GlcNAc)2 (Man)1 (Ser/Thr)1. UDP-N-acetyl-D-glucosamine + G13026 <=> UDP + G13028 (R07621, EC 2.4.1.-). Catalysed by mannosyl alpha-1,6-glycoprotein beta-1,6-N-acetyl-glucosaminyltransferase, isozyme B: 132992831.

Other genes on the map:
b3gat1a (132980028): (RefSeq) galactosylgalactosylxylosylprotein 3-beta-glucuronosyltransferase 1 isoform X1 [K00735; EC 2.4.1.135]
b3gat1b (132988507): (RefSeq) galactosylgalactosylxylosylprotein 3-beta-glucuronosyltransferase 1 [K00735; EC 2.4.1.135]
st3gal3a (132972035): (RefSeq) ST3 beta-galactoside alpha-2,3-sialyltransferase 3a isoform X1 [K00781; EC 2.4.3.6]
st3gal3b (132978941): (RefSeq) ST3 beta-galactoside alpha-2,3-sialyltransferase 3b isoform X1 [K00781; EC 2.4.3.6]
fut9a (132993311): (RefSeq) 4-galactosyl-N-acetylglucosaminide 3-alpha-L-fucosyltransferase 9 [K03663; EC 2.4.1.152]
b4galt1l (132982264): (RefSeq) beta-1,4-galactosyltransferase 1 isoform X1 [K07966; EC 2.4.1.22, 2.4.1.90, 2.4.1.38, 2.4.1.-]
132994138: beta-1,4-galactosyltransferase 2-like [K07966; EC 2.4.1.22, 2.4.1.90, 2.4.1.38, 2.4.1.-]
132994367: beta-1,4-galactosyltransferase 2-like [K07966; EC 2.4.1.22, 2.4.1.90, 2.4.1.38, 2.4.1.-]
b4galt2 (132979317): (RefSeq) beta-1,4-galactosyltransferase 2 [K07967; EC 2.4.1.22, 2.4.1.90, 2.4.1.38, 2.4.1.-]
si:dkey-199f5.8 (132983652): (RefSeq) beta-1,4-galactosyltransferase 3 [K07968; EC 2.4.1.90, 2.4.1.38, 2.4.1.-]
b4galt3 (132989673): (RefSeq) beta-1,4-galactosyltransferase 3 isoform X1 [K07968; EC 2.4.1.90, 2.4.1.38, 2.4.1.-]
chst10 (132959514): carbohydrate 3-sulfotransferase 10 [K09674; EC 2.8.2.-]
b3gat2 (132975904): (RefSeq) galactosylgalactosylxylosylprotein 3-beta-glucuronosyltransferase 2 [K10157; EC 2.4.1.135]

Modules complete in this genome:
O-glycan biosynthesis, mannose type (core M3) (M00872)
